Phenylalanine metabolism in Anaerococcus senegalensis JC48
Subsystem of AGORA2 Anaerococcus senegalensis JC48, a genome-scale metabolic model of Anaerococcus senegalensis JC48, version 2.01. It holds 10 reactions and 13 genes.

1. 3-deoxy-D-arabino-heptulosonate 7-phosphate synthetase (DDPA), EC 4.1.2.15
   D-Erythrose 4-phosphate + H2O + Phosphoenolpyruvate -> 2-Dehydro-3-deoxy-D-arabino-heptonate 7-phosphate + phosphate  (cytosol)
   Genes: (ASHG_RS03000 or ASHG_RS07135) and unknown genes
   MetaNetX MNXR1486

2. 3-dehydroquinate synthase (DHQS), EC 4.2.3.4
   2-Dehydro-3-deoxy-D-arabino-heptonate 7-phosphate -> 3-Dehydroquinate + phosphate  (cytosol)
   Genes: ASHG_RS00395
   MetaNetX MNXR1594

3. 3-dehydroquinate dehydratase, irreversible (DHQTi), EC 4.2.1.10
   3-Dehydroquinate -> 3-Dehydroshikimate + H2O  (cytosol)
   Genes: ASHG_RS00410 or ASHG_RS03005
   MetaNetX MNXR55233

4. shikimate dehydrogenase (SHK3Dr), EC 1.1.1.25
   3-Dehydroshikimate + H+ + NADPH <-> NADP+ + Shikimate  (cytosol)
   Genes: ASHG_RS00405
   MetaNetX MNXR55917

5. shikimate kinase (SHKK), EC 2.7.1.71
   ATP + Shikimate -> ADP + H+ + Shikimate 5-phosphate  (cytosol)
   Genes: ASHG_RS03010
   MetaNetX MNXR4842

6. 3-phosphoshikimate 1-carboxyvinyltransferase (PSCVT), EC 2.5.1.19
   Phosphoenolpyruvate + Shikimate 5-phosphate <-> 5-O-(1-Carboxyvinyl)-3-phosphoshikimate + phosphate  (cytosol)
   Genes: ASHG_RS03020 or ASHG_RS00400
   MetaNetX MNXR4464

7. chorismate synthase (CHORS), EC 4.2.3.5
   5-O-(1-Carboxyvinyl)-3-phosphoshikimate -> chorismate + phosphate  (cytosol)
   Genes: ASHG_RS07130 or ASHG_RS03015
   MetaNetX MNXR1160

8. L-arogenate:2-oxoglutarate aminotransferase (LARGNAT), EC 2.6.1.57
   L-Arogenate + Oxaloacetate <-> L-aspartate + Prephenate  (cytosol)
   Genes: ASHG_RS06625
   MetaNetX MNXR8691

9. prephenate dehydratase (PPNDH), EC 4.2.1.51
   H+ + Prephenate -> CO2 + H2O + keto-phenylpyruvate  (cytosol)
   Genes: ASHG_RS07125
   MetaNetX MNXR4404

10. Phenylalanine Transaminase (PHETA1), EC 2.6.1.1, 2.6.1.42, 2.6.1.5, 2.6.1.57, 2.6.1.58, 2.6.1.9
   2-Oxoglutarate + L-phenylalanine <-> L-glutamate + keto-phenylpyruvate  (cytosol)
   Genes: ASHG_RS06625
   Rhea 25155; KEGG R00694; MetaNetX MNXR102631